Urea degradation in Bradyrhizobium icense

Class: Nitrogen metabolism. Proteins placed by automatic annotation (unreviewed entries).

Sub-pathway: CO(2) and NH(3) from urea (urease route)
Step 1 of 1: urease (EC 3.5.1.5). Genes: ureA (LMTR13_35180, A0A1B1UPD4), ureC (LMTR13_35170, A0A1B1UPE4), ureB (LMTR13_35175, A0A1B1UPF3)
  urea + 2 H2O + H(+) = hydrogencarbonate + 2 NH4(+) [RHEA:20557]
